Pathway: O-Antigen nucleotide sugar biosynthesis - Veillonella nakazawae
KEGG pathway vnk00541
Organism: Veillonella nakazawae (Prokaryotes > Bacteria > other Bacillota > Veillonella)
Genes are placed on KEGG's reference pathway by orthology. The organism may not use every step.
Only part of this genome's gene assignments is listed here.
Class: Metabolism > Glycan biosynthesis and metabolism

## ADP-LDmanHep biosynthesis, sedoheptulose-7P => ADP-LDmanHep (module M00064, complete in this genome)
1) Sedoheptulose 7-phosphate <=> D-glycero-beta-D-manno-Heptose 7-phosphate (R05645, EC 5.3.1.28). Catalysed by D-sedoheptulose 7-phosphate isomerase: gmhA (VEIT17_10730).
2) D-glycero-beta-D-manno-Heptose 7-phosphate => D-glycero-beta-D-manno-Heptose 1,7-bisphosphate. ATP + D-glycero-beta-D-manno-Heptose 7-phosphate <=> ADP + D-glycero-beta-D-manno-Heptose 1,7-bisphosphate (R05646, EC 2.7.1.167). Catalysed by D-beta-D-heptose 7-phosphate kinase / D-beta-D-heptose 1-phosphate adenosyltransferase: hldE (VEIT17_10720).
3) D-glycero-beta-D-manno-Heptose 1,7-bisphosphate => D-glycero-beta-D-manno-Heptose 1-phosphate. D-glycero-beta-D-manno-Heptose 1,7-bisphosphate + H2O <=> D-glycero-beta-D-manno-Heptose 1-phosphate + Orthophosphate (R05647, EC 3.1.3.82). Catalysed by D-glycero-D-manno-heptose 1,7-bisphosphate phosphatase: VEIT17_10700.
4) D-glycero-beta-D-manno-Heptose 1-phosphate => ADP-D-glycero-beta-D-manno-heptose. ATP + D-glycero-beta-D-manno-Heptose 1-phosphate <=> Diphosphate + ADP-D-glycero-beta-D-manno-heptose (R05644, EC 2.7.7.70). Catalysed by D-beta-D-heptose 7-phosphate kinase / D-beta-D-heptose 1-phosphate adenosyltransferase: hldE.
5) ADP-D-glycero-beta-D-manno-heptose <=> ADP-L-glycero-beta-D-manno-heptose (R05176, EC 5.1.3.20). Catalysed by ADP-L-glycero-D-manno-heptose 6-epimerase: hldD (VEIT17_10710).

## CMP-KDO biosynthesis, ribulose-5P => CMP-KDO (module M00063, complete in this genome)
1) D-Ribulose 5-phosphate <=> D-Arabinose 5-phosphate. D-Arabinose 5-phosphate <=> D-Ribulose 5-phosphate (R01530, EC 5.3.1.13). Catalysed by arabinose-5-phosphate isomerase: kdsD (VEIT17_12730).
2) D-Arabinose 5-phosphate => 3-Deoxy-D-manno-octulosonate 8-phosphate. 3-Deoxy-D-manno-octulosonate 8-phosphate + Orthophosphate <=> Phosphoenolpyruvate + D-Arabinose 5-phosphate + H2O (R03254, EC 2.5.1.55). Catalysed by 2-dehydro-3-deoxyphosphooctonate aldolase (KDO 8-P synthase): kdsA (VEIT17_12740).
3) 3-Deoxy-D-manno-octulosonate 8-phosphate => 3-Deoxy-D-manno-octulosonate. 3-Deoxy-D-manno-octulosonate 8-phosphate + H2O <=> 3-Deoxy-D-manno-octulosonate + Orthophosphate (R03350, EC 3.1.3.45). Catalysed by 3-deoxy-D-manno-octulosonate 8-phosphate phosphatase (KDO 8-P phosphatase): VEIT17_12720.
4) 3-Deoxy-D-manno-octulosonate => CMP-3-deoxy-D-manno-octulosonate. CTP + 3-Deoxy-D-manno-octulosonate <=> Diphosphate + CMP-3-deoxy-D-manno-octulosonate (R03351, EC 2.7.7.38). Catalysed by 3-deoxy-manno-octulosonate cytidylyltransferase (CMP-KDO synthetase): kdsB (VEIT17_12750).

## GDP-DDmanHep biosynthesis, sedoheptulose-7P => GDP-DDmanHep (module M01028, partly present)
1) Sedoheptulose 7-phosphate <=> D-glycero-alpha-D-manno-Heptose 7-phosphate (R09769, EC 5.3.1.28). Catalysed by D-sedoheptulose 7-phosphate isomerase: gmhA.
2) D-glycero-alpha-D-manno-Heptose 7-phosphate => D-glycero-alpha-D-manno-Heptose 1,7-bisphosphate. Reaction R09770.
3) D-glycero-alpha-D-manno-Heptose 1,7-bisphosphate => D-glycero-alpha-D-manno-Heptose 1-phosphate. D-glycero-alpha-D-manno-Heptose 1,7-bisphosphate + H2O <=> D-glycero-alpha-D-manno-Heptose 1-phosphate + Orthophosphate (R09771, EC 3.1.3.83). Catalysed by D-glycero-D-manno-heptose 1,7-bisphosphate phosphatase: VEIT17_10700.
4) D-glycero-alpha-D-manno-Heptose 1-phosphate => GDP-D-glycero-alpha-D-manno-heptose. Reaction R09772.

## Further reactions
* UDP-glucose => UDP-glucuronate. UDP-glucose + H2O + 2 NAD+ <=> UDP-glucuronate + 2 NADH + 2 H+ (R00286, EC 1.1.1.22). Catalysed by UDPglucose 6-dehydrogenase: VEIT17_11350.
* UDP-N-acetyl-alpha-D-glucosamine <=> UDP-N-acetyl-D-mannosamine (R00420, EC 5.1.3.14). Catalysed by UDP-N-acetylglucosamine 2-epimerase (non-hydrolysing): VEIT17_15130.
* D-Glucose 1-phosphate <=> UDP-glucose. UTP + D-Glucose 1-phosphate <=> Diphosphate + UDP-glucose (R00289, EC 2.7.7.9). Catalysed by UTP--glucose-1-phosphate uridylyltransferase: gtaB (VEIT17_11710).
* N-Acetyl-alpha-D-glucosamine 1-phosphate => UDP-N-acetyl-alpha-D-glucosamine. UTP + N-Acetyl-alpha-D-glucosamine 1-phosphate <=> Diphosphate + UDP-N-acetyl-alpha-D-glucosamine (R00416, EC 2.7.7.23). Catalysed by bifunctional UDP-N-acetylglucosamine pyrophosphorylase / glucosamine-1-phosphate N-acetyltransferase: glmU (VEIT17_12120).

## Modules complete in this genome
* CMP-KDO biosynthesis, ribulose-5P => CMP-KDO (M00063)
* ADP-LDmanHep biosynthesis, sedoheptulose-7P => ADP-LDmanHep (M00064)
